Folate transport and metabolism - Paenibacillus borealis
KEGG pathway pbd04981
Organism: Paenibacillus borealis (Prokaryotes > Bacteria > Bacilli > Paenibacillus)
Projected from a reference pathway through KEGG orthologs, so not all of it need apply to this organism.
Class: Organismal Systems > Digestive system

Genes
  PBOR_05925: hypothetical protein [K01934; EC 6.3.3.2]
  PBOR_14695: hypothetical protein [K00600; EC 2.1.2.1]
  PBOR_33800: serine hydroxymethyltransferase [K00600; EC 2.1.2.1]
  PBOR_20185: thymidylate synthase [K00560; EC 2.1.1.45]
  PBOR_20305: methionine synthase [K00548; EC 2.1.1.13]
